One subsystem of EMBL GEMs Rheinheimera salexigens KH87, a genome-scale metabolic model of Rheinheimera salexigens KH87: 6 reactions and 9 genes.
The model file names no subsystems; reactions are grouped by the subsystem or pathway that their identifiers have in BiGG, VMH, KEGG or MetaCyc, so a group may be only a fragment of its pathway.

1. Isocitrate lyase, EC 4.1.3.1
   Isocitrate -> Glyoxylate + Succinate  (cytosol)
   Genes: WP_070050168.1

2. Malate synthase, EC 2.3.3.9
   Acetyl-CoA + Glyoxylate + H2O -> Coenzyme A + H+ + L-Malate  (cytosol)
   Genes: WP_070050170.1 or WP_083256661.1

3. Malic enzyme (NAD), EC 1.1.1.39
   L-Malate + Nicotinamide adenine dinucleotide -> CO2 + Nicotinamide adenine dinucleotide - reduced + Pyruvate  (cytosol)
   Genes: WP_070048562.1 or WP_070049243.1

4. Inorganic diphosphatase, EC 3.6.1.1
   H2O + Diphosphate -> H+ + 2 Phosphate  (cytosol)
   Genes: WP_070048604.1 or WP_070050066.1 or WP_070050372.1

5. Inorganic triphosphatase, EC 3.6.1.25
   H2O + Inorganic triphosphate -> H+ + Phosphate + Diphosphate  (cytosol)
   Genes: WP_070050066.1 or WP_070050372.1

6. Phosphoenolpyruvate carboxykinase, EC 4.1.1.49
   ATP + Oxaloacetate -> ADP + CO2 + Phosphoenolpyruvate  (cytosol)
   Genes: WP_070047754.1

Subsystem: Anaplerotic Reactions